# miR-379-5p/1193-5p (seed GGUAGAC)

Organism: Mus musculus
Source: TargetScanHuman 8.0
Method: default predictions from seed matches in 3' UTRs; a lower score predicts stronger repression; sites lie in this species' sequence aligned to the human 3' UTR, and genes are matched by the human symbol

Members: mmu-miR-1193-5p UGGUAGACCGGUGACGUACA; mmu-miR-379-5p UGGUAGACUAUGGAACGUAGG

Cumulative weighted context++ score -0.4 or lower (7):
Fam222b, Zbtb26, Ube2e3, Ror1, Kcnj1, Lpgat1, Eif4g2

Score from -0.4 to -0.2 (27):
Acacb Adgrl3 Agpat4 Bckdk C19orf25 Cemip Clcn6 Cyb561d1 Edn1 Ei24 Elmod2 Erp29 Foxp2 Homer2 Htr2c Lrrc8c Mindy2 Ntmt1 Pcdh17 Pcgf5 Psmb5 Rtn4rl2 Sema3a Slc20a1 Txlng
Ybx1 Zbtb16

Score weaker than -0.2, or not scored (48):
- Pitpnm3 (PITPNM family member 3)
- Hspa5 (heat shock protein family A (Hsp70) member 5)
- Kctd6 (potassium channel tetramerisation domain containing 6)
- Tgfb2 (transforming growth factor, beta 2)
- Hbegf (heparin-binding EGF-like growth factor)
- Gdf6 (growth differentiation factor 6)
- Ficd (FIC domain containing)
- Nfatc3 (nuclear factor of activated T cells, cytoplasmic, calcineurin dependent 3)
- Glud1 (glutamate dehydrogenase 1)
- Cdkn2aip (CDKN2A interacting protein)
- Maml1 (mastermind like transcriptional coactivator 1)
- Ube2q1 (ubiquitin-conjugating enzyme E2Q family member 1)
- C17orf58
- Adamts15 (ADAM metallopeptidase with thrombospondin type 1 motif 15)
- Fign (fidgetin)
- Usp46 (ubiquitin specific peptidase 46)
- Brwd3 (bromodomain and WD repeat domain containing 3)
- Mgst1 (microsomal glutathione S-transferase 1)
- Tnrc6b (trinucleotide repeat containing 6b)
- Fbxo32 (F-box protein 32)
- Htr1d (5-hydroxytryptamine (serotonin) receptor 1D)
- Arsg (arylsulfatase G)
- Polr3d (polymerase (RNA) III (DNA directed) polypeptide D)
- Ccnyl1 (cyclin Y-like 1)
- Aak1 (AP2 associated kinase 1)
- SETD9
- Mfrp (membrane frizzled-related protein)
- Kndc1 (kinase non-catalytic C-lobe domain (KIND) containing 1)
- Lin28b (lin-28 homolog B)
- Arhgef17 (Rho guanine nucleotide exchange factor 17)
- Marchf9 (membrane associated ring-CH-type finger 9)
- Edem3 (ER degradation enhancer, mannosidase alpha-like 3)
- Lgi4 (leucine-rich repeat LGI family, member 4)
- KIAA1549L
- C20orf194
- Jakmip2 (janus kinase and microtubule interacting protein 2)
- Tbc1d15 (TBC1 domain family, member 15)
- Insr (insulin receptor)
- Tsc22d2 (TSC22 domain family, member 2)
- Papln (papilin, proteoglycan-like sulfated glycoprotein)
- Gmppb (GDP-mannose pyrophosphorylase B)
- Arrb1 (arrestin, beta 1)
- Kcnb1 (potassium voltage gated channel, Shab-related subfamily, member 1)
- Zmym4 (zinc finger, MYM-type 4)
- Rab2a (RAB2A, member RAS oncogene family)
- Nfat5 (nuclear factor of activated T cells 5)
- Cacfd1 (calcium channel flower domain containing 1)
- H3f3b (H3.3 histone B)
